# Tryptophan metabolism - Granulicella sp. WH15
KEGG pathway grw00380
Organism: Granulicella sp. WH15 (Prokaryotes > Bacteria > Acidobacteriota > Granulicella)
Derived from the reference map by orthology, which does not show that the pathway is active here.
Class: Metabolism > Amino acid metabolism

Reactions
5-Hydroxy-L-tryptophan => Serotonin. 5-Hydroxy-L-tryptophan <=> Serotonin + CO2 (R02701, EC 4.1.1.28). Catalysed by aromatic-L-amino-acid/L-tryptophan decarboxylase: FTO74_08135.
L-Tryptophan => Tryptamine. L-Tryptophan <=> Tryptamine + CO2 (R00685, EC 4.1.1.105, 4.1.1.28). Catalysed by aromatic-L-amino-acid/L-tryptophan decarboxylase: FTO74_08135.
3-Hydroxyanthranilate => Cinnavalininate. 2 3-Hydroxyanthranilate + 4 Oxygen <=> Cinnavalininate + 2 Superoxide + 2 Hydrogen peroxide + 2 H+ (R02670, EC 1.11.1.21, 1.11.1.6). Catalysed by catalase: FTO74_04535, FTO74_08730, FTO74_09960; catalase-peroxidase: katG (FTO74_07505).
Indole-3-acetaldehyde => Indole-3-acetate. Indole-3-acetaldehyde + NAD+ + H2O <=> Indole-3-acetate + NADH + H+ (R02678, EC 1.2.1.3). Catalysed by aldehyde dehydrogenase (NAD+): FTO74_09940.
3-Indoleacetonitrile => Indole-3-acetate. 3-Indoleacetonitrile + 2 H2O <=> Indole-3-acetate + Ammonia (R03093, EC 3.5.5.1). Catalysed by nitrilase: FTO74_16830.
3-Hydroxykynurenamine => 4,8-Dihydroxyquinoline. 3-Hydroxykynurenamine + Oxygen <=> 4,8-Dihydroxyquinoline + Ammonia + Hydrogen peroxide (R04907, EC 1.4.3.4). Catalysed by monoamine oxidase: FTO74_13995.
2-Oxoadipate => Glutaryl-CoA. 2-Oxoadipate + CoA + NAD+ <=> Glutaryl-CoA + CO2 + NADH + H+ (R01933, EC 1.2.1.-). Catalysed by dihydrolipoyl dehydrogenase: lpdA (FTO74_00050).
Acetoacetyl-CoA => Acetyl-CoA. 2 Acetyl-CoA <=> CoA + Acetoacetyl-CoA (R00238, EC 2.3.1.9). Catalysed by acetyl-CoA C-acetyltransferase: FTO74_17120.
5-Hydroxykynurenine => 5-Hydroxykynurenamine. 5-Hydroxykynurenamine + CO2 <=> 5-Hydroxykynurenine (R04909, EC 4.1.1.28). Catalysed by aromatic-L-amino-acid/L-tryptophan decarboxylase: FTO74_08135.
5-Hydroxykynurenamine => 4,6-Dihydroxyquinoline. 5-Hydroxykynurenamine + H2O + Oxygen <=> 4,6-Dihydroxyquinoline + Ammonia + Hydrogen peroxide + H2O (R04908, EC 1.4.3.4). Catalysed by monoamine oxidase: FTO74_13995.
Serotonin => 5-Hydroxyindoleacetaldehyde. Serotonin + H2O + Oxygen <=> 5-Hydroxyindoleacetaldehyde + Ammonia + Hydrogen peroxide (R02908, EC 1.4.3.4). Catalysed by monoamine oxidase: FTO74_13995.
5-Hydroxyindoleacetaldehyde => 5-Hydroxyindoleacetate. 5-Hydroxyindoleacetaldehyde + NAD+ + H2O <=> 5-Hydroxyindoleacetate + H+ + NADH (R04903, EC 1.2.1.3). Catalysed by aldehyde dehydrogenase (NAD+): FTO74_09940.
Tryptamine => Indole-3-acetaldehyde. Tryptamine + H2O + Oxygen <=> Indole-3-acetaldehyde + Ammonia + Hydrogen peroxide (R02173, EC 1.4.3.4). Catalysed by monoamine oxidase: FTO74_13995.
